A KEGG organism pathway
Organism: Macaca fascicularis (crab-eating macaque) (Eukaryotes > Animals > Mammals > Primates)
The steps and any description are KEGG's general ones. This genome's genes are matched to them by orthology.

Reactions:
* Phosphatidylcholine => Linoleate. Phosphatidylcholine + H2O <=> 1-Acyl-sn-glycero-3-phosphocholine + Linoleate (R07064, EC 3.1.1.4). Catalysed by secretory phospholipase A2: PLA2G12A (102118348), 102120351, PLA2G2C (102130154), PLA2G12B (102131194), PLA2G2F (102131708), PLA2G2D (102132091), PLA2G5 (102132454), 102133993, PLA2G1B (102139488), PLA2G3 (102140858), 123572971; phospholipase B1, membrane-associated: PLB1 (102133956); cytosolic phospholipase A2: 102142596, 102143026, PLA2G4A (102143695), PLA2G4E (102143812), PLA2G4D (102144463), PLA2G4F (102146081); calcium-independent phospholipase A2: PLA2G6 (101926332); HRAS-like suppressor 3: PLAAT3 (102116906), PLAAT2 (123566748).
* Linoleate => (9Z,11E)-(13S)-13-Hydroperoxyoctadeca-9,11-dienoic acid. Linoleate + Oxygen <=> (9Z,11E)-(13S)-13-Hydroperoxyoctadeca-9,11-dienoic acid (R03626, EC 1.13.11.33). Catalysed by arachidonate 15-lipoxygenase: ALOX15 (102124513), 102137290.
* Linoleate => 9(10)-EpOME. Linoleate + Oxygen + NADPH + H+ <=> 9(10)-EpOME + NADP+ + H2O (R07055, EC 1.14.14.1, 1.14.14.-). Catalysed by cytochrome P450 family 1 subfamily A2: CYP1A2 (102130662); cytochrome P450 family 2 subfamily C: CYP2C76 (102114994), 135965165; cytochrome P450 family 2 subfamily E1: CYP2E1 (102136686), 135965219; cytochrome P450 family 2 subfamily J: CYP2J2 (102119662); cytochrome P450 family 3 subfamily A4: CYP3A4 (102144258); cytochrome P450 family 2 subfamily C8: 102116849, CYP2C8 (102117212), CYP2C93 (102119308); cytochrome P450 family 2 subfamily C9: CYP2C9 (102115450), CYP2C19 (102147103).
* Linoleate => 12(13)-EpOME. Linoleate + Oxygen + NADPH + H+ <=> 12(13)-EpOME + NADP+ + H2O (R07056, EC 1.14.14.1, 1.14.14.-). Catalysed by cytochrome P450 family 1 subfamily A2: CYP1A2; cytochrome P450 family 2 subfamily C: CYP2C76, 135965165; cytochrome P450 family 2 subfamily E1: CYP2E1, 135965219; cytochrome P450 family 2 subfamily J: CYP2J2; cytochrome P450 family 3 subfamily A4: CYP3A4; cytochrome P450 family 2 subfamily C8: 102116849, CYP2C8, CYP2C93; cytochrome P450 family 2 subfamily C9: CYP2C9, CYP2C19.

The pathway described above: Linoleic acid metabolism - Macaca fascicularis (crab-eating macaque)
KEGG pathway mcf00591
Class: Metabolism > Lipid metabolism
